Organism: Trichinella murrelli. Proteins placed by automatic annotation (unreviewed entries).

Sub-pathway: L-glutamate from 2-oxoglutarate and L-glutamine (NAD(+) route)
Step 1 of 1: glutamate synthase (NADH) (EC 1.4.1.14). Genes: T05_13136 (A0A0V0UDL9)
  2 L-glutamate + NAD(+) = L-glutamine + 2-oxoglutarate + NADH + H(+) [RHEA:13753]

Pathway: L-glutamate biosynthesis via GLT pathway (amino-acid biosynthesis) in Trichinella murrelli.
